L-phenylalanine biosynthesis in Sphingobacterium allocomposti

Class: Amino-acid biosynthesis. Proteins placed by automatic annotation (unreviewed entries).

Sub-pathway: phenylpyruvate from prephenate
Step 1 of 1: prephenate dehydratase (EC 4.2.1.51). Genes: BC792_103120 (A0A5S5DNG5)
  prephenate + H(+) = 3-phenylpyruvate + CO2 + H2O [RHEA:21648]
